MapMan bin: RNA biosynthesis > RNA polymerase II-dependent transcription > transcription termination > R-loop removal
Species: Secale cereale
Database: MapMan bin assignment (PLAZA 5.0)
Identifier: 15.3.6.2
Parent bin: RNA biosynthesis > RNA polymerase II-dependent transcription > transcription termination
Child terms with annotated genes: RNA biosynthesis > RNA polymerase II-dependent transcription > transcription termination > R-loop removal > R-loop reader protein (ALBA1/2) (5); RNA biosynthesis > RNA polymerase II-dependent transcription > transcription termination > R-loop removal > type-1A topoisomerase (TOP3b) (1); RNA biosynthesis > RNA polymerase II-dependent transcription > transcription termination > R-loop removal > plastidial DNA:RNA hybrid helicase (RHON1) (2)

RNA biosynthesis > RNA polymerase II-dependent transcription > transcription termination > R-loop removal > R-loop reader protein (ALBA1/2) (5):
- GWHGASIY001514
- GWHGASIY014062
- GWHGASIY017764
- GWHGASIY031735
- GWHGASIY039921

RNA biosynthesis > RNA polymerase II-dependent transcription > transcription termination > R-loop removal > type-1A topoisomerase (TOP3b) (1):
GWHGASIY026982

RNA biosynthesis > RNA polymerase II-dependent transcription > transcription termination > R-loop removal > plastidial DNA:RNA hybrid helicase (RHON1) (2):
GWHGASIY034216, GWHGASIY034212
